Organism: Aegilops tauschii
Source: MapMan bin assignment (PLAZA 5.0)

Genes assigned to this bin (4):
AET4Gv20426900, AET5Gv20282700, AET2Gv20556400, AET3Gv20719400

MapMan bin: DNA damage response > nucleotide excision repair (NER) > transcription-coupled nucleotide excision repair (TC-NER) > deubiquitinase (UBP12-13)
Identifier: 14.6.2.3
Parent bin: DNA damage response > nucleotide excision repair (NER) > transcription-coupled nucleotide excision repair (TC-NER)
